Organism: Capsicum annuum
Source: MapMan bin assignment (PLAZA 5.0)

Genes assigned to this bin (4):
CAN.G635.31, CAN.G309.59, CAN.G1118.2, CAN.G208.72

MapMan bin: RNA biosynthesis > transcriptional regulation > transcription factor (ELF3)
Identifier: 15.5.27
Parent bin: RNA biosynthesis > transcriptional regulation
